Arachidonic acid metabolism in Oceanimonas sp. (strain GK1)
Subsystem of Path2Models BMID000000141994, a genome-scale metabolic model of Oceanimonas sp. (strain GK1). It holds 3 reactions and 4 genes.
The model assigns no subsystems; reactions are grouped by the KEGG pathway of their KEGG reaction, so a group may be only a fragment of its pathway. Arrows are two-way because the pipeline did not curate directions.

1. Glutathione: 15-HPETE oxidoreductase (MNXR17089_i), EC 1.11.1.9
   15(S)-HPETE(1-) + 2 glutathione <=> glutathione disulfide(2-) + H2O + 15(S)-HETE(1-)  (intracellular)
   Genes: GU3_01610

2. Glutathione: 5-HPETE oxidoreductase (MNXR60350_i), EC 1.11.1.9
   2 glutathione + 5(S)-HPTE <=> glutathione disulfide(2-) + H2O + 5-hydroxy-6E,8Z,11Z,14Z-icosatetraenoate  (intracellular)
   Genes: GU3_01610

3. (5-Glutamyl)-peptide:amino-acid 5-glutamyltransferase (MNXR59551_i), EC 2.3.2.2
   H(+) + an L-amino acid + leukotriene C4 <=> 5-L-glutamyl amino acid + leukotriene D4  (intracellular)
   Genes: GU3_02785 or GU3_11100 or MetaCyc_GI6E_578_MONOMER

Genes: GU3_01610, GU3_02785, GU3_11100, MetaCyc_GI6E_578_MONOMER